L-glutamine biosynthesis I

Organism: Thellungiella parvula
Source: TparvulaCyc enzyme list, placed on PMN pathways by enzyme name (computationally predicted pathway/genome database)

Identifier: GLNSYN-PWY
Synonyms: L-glutamine - L-glutamate pathway
Pathway class: Ammonia Assimilation; L-glutamine Biosynthesis
Part of: ammonia assimilation cycle I
Linked pathways: L-glutamate -> L-glutamate Biosynthesis
Evidence in the reference record: experimental

Summary (from the reference record of this pathway):
In addition to be a building block for protein synthesis, glutamine, along with glutamate, asparagine, and aspartate are used to transport nitrogen through out the plant, and they represent 70% total free amino acids in Arabidopsis. Nitrogen is first assimilated from the soil into glutamine and glutamate via glutamine synthetase and glutamate synthase, and later into aspartate and asparagine via aspartate aminotransferase and asparagine synthetase. Plants have two types of glutamine synthetase isoenzymes: one located in the cytosol (GS1) and the other in the chloroplast (GS2). The Arabidopsis GS1 is encoded by a small family of five genes, whereas GS2 is encoded by a single gene. GS1 is the major form of glutamine synthetase detected in the root. In leaves, both GS1 and GS2 are abundant. GS1 is induced by sucrose. GS2 is induced by light (indeed phytochrome) and sucrose. The sucrose-inductions of GS1 and GS2 are at both mRNA and enzyme activity levels. In contrast, amino acids (aspartate, asparagine, glutamate and glutamine) were shown to have an antagonistic effect on the sucrose-induction of GS1 and GS2. Thus, the metabolic regulation of GS1 and GS2 in plant is controlled by the relative ratio of carbon versus nitrogen[PMID 10482686].

Reactions in order:
1. ammonium + L-glutamate + ATP => H+ + L-glutamine + ADP + phosphate (EC 6.3.1.2; GLUTAMINESYN-RXN)
   enzyme: glutamine synthetase, encoded by TP3G15940, TP6G27590, TP7G04500, TP7G06630, TP5G09150, TP5G21260, TP1G35420

Genes (7): TP3G15940, TP6G27590, TP7G04500, TP7G06630, TP5G09150, TP5G21260, TP1G35420
